Cellular respiration > oxidative phosphorylation > NADH dehydrogenase complex > non-core modules > beta subcomplex > component NDUFB1
Solanum lycopersicum, MapMan bin assignment (PLAZA 5.0)

Identifier: 2.4.1.4.2.1
Parent bin: Cellular respiration > oxidative phosphorylation > NADH dehydrogenase complex > non-core modules > beta subcomplex

Genes assigned to this bin (1):
- Solyc07g065275.1
